Organism: Parabacteroides johnsonii DSM 18315
Category: Metabolite Pathway / Metabolic
Propagated by homology from SMP0002090

Summary:
Methylglyoxal, also known as pyruvaldehyde, is a cytotoxic compound derived from pyruvic acid. In E. coli, there are at least eight pathways that are responsible for the detoxification of methylglyoxal. The first reaction in this pathway is the reduction of pyruvaldehyde to (S)-lactaldehyde, along with the cofactor NADH, catalyzed by 2,5-diketo-D-gluconic acid reductase subunits A and B. Following this, (S)-lactaldehyde is dehydrogenated into L-lactic acid by the lactaldehyde dehydrogenase enzyme, also using NAD as a cofactor. Finally, L-lactic acid is converted to pyruvic acid by L-lactate dehydrogenase in a reaction involving the reduction of an electron acceptor. Pyruvic acid is then used in glycolysis and pyruvate dehydrogenase pathways.

Proteins:
Reductase; Inosine-5'-monophosphate dehydrogenase; Pyruvate dehydrogenase

Genes in the diagram:
PRABACTJOHN_01342

Compounds and other labels in the diagram:
(S)-lactaldehyde;  L-Glutamate; L-Lactic acid; L-Threonine; NAD; NADH; NADP; NADPH; oxidized electron acceptor; Protein; Pyruvaldehyde; Pyruvic acid; Reduced acceptor

Pathway: Methylglyoxal Degradation IV (SMP0531813)